# Glutathione metabolism - Candidatus Wolfebacteria bacterium GW2011_GWB1_47_1
KEGG pathway pwo00480
Organism: Candidatus Wolfebacteria bacterium GW2011_GWB1_47_1 (Prokaryotes > Bacteria > Bacteria incertae sedis > Bacteria candidate phyla)
Projected from a reference pathway through KEGG orthologs, so not all of it need apply to this organism.
Only part of this genome's gene assignments is listed here.
Class: Metabolism > Metabolism of other amino acids

Reactions:
- Putrescine => Spermidine. S-Adenosylmethioninamine + Putrescine <=> 5'-Methylthioadenosine + Spermidine (R01920, EC 2.5.1.16). Catalysed by spermidine synthase: UX70_C0001G0149.
- Cadaverine => Aminopropylcadaverine. S-Adenosylmethioninamine + Cadaverine <=> 5'-Methylthioadenosine + Aminopropylcadaverine (R08359, EC 2.5.1.16). Catalysed by spermidine synthase: UX70_C0001G0149.
